EMBL GEMs Thiomicrorhabdus chilensis DSM 12352: genome-scale metabolic model of Thiomicrorhabdus chilensis DSM 12352
Built automatically with CarveMe from the RefSeq genome (Machado et al. 2018, PMID 30192979).

The model has 1244 reactions, 972 metabolites and 568 genes. Metabolites by compartment: cytosol 692, periplasm 173, extracellular space 107.
The model file names no subsystems; reactions are grouped by the subsystem or pathway that their identifiers have in BiGG, VMH, KEGG or MetaCyc, so a group may be only a fragment of its pathway.

Subsystems (reactions, genes):
- Glycerophospholipid metabolism: 147, 15
- Exchange and demand reactions: 107, 0
- Cofactor and Prosthetic Group Biosynthesis: 106, 89
- Cell Envelope Biosynthesis: 95, 34
- Transport, Inner Membrane: 88, 25
- Nucleotide Salvage Pathway: 69, 48
- Transport, Outer Membrane Porin: 61, 5
- Alternate Carbon Metabolism: 41, 33
- Lipopolysaccharide Biosynthesis / Recycling: 35, 24
- Transport: 34, 28
- Inorganic Ion Transport and Metabolism: 26, 23
- Membrane Lipid Metabolism: 25, 13
- Murein Recycling: 23, 17
- Arginine and proline metabolism: 22, 21
- Purine and Pyrimidine Biosynthesis: 21, 23
- Transport, extracellular: 19, 14
- Tyrosine, Tryptophan, and Phenylalanine Metabolism: 19, 20
- Glycolysis / Gluconeogenesis: 19, 25
- Transport, Outer Membrane: 18, 7
- Valine, leucine, and isoleucine metabolism: 15, 12
- Murein Biosynthesis: 12, 7
- Methionine Metabolism: 12, 12
- Threonine and Lysine Metabolism: 12, 13
- Cysteine Metabolism: 11, 13
- Folate Metabolism: 11, 10
- Pentose phosphate pathway: 11, 9
- PHAs Metabolism: 10, 1
- Histidine metabolism: 10, 12
- Glycine and Serine Metabolism: 9, 8
- Alanine and Aspartate Metabolism: 8, 10
- Pyruvate metabolism: 7, 7
- Citric Acid Cycle: 7, 6
- Reactions with no subsystem: 7, 7
- Lysine metabolism: 6, 3
- Sterol Biosynthesis: 6, 3
- Methylglyoxal Metabolism: 5, 6
- Oxidative Phosphorylation: 5, 13
- Glutamate metabolism: 5, 8
- Anaplerotic Reactions: 5, 4
- Nitrogen metabolism: 4, 3
- Purine metabolism: 4, 0
- NAD Metabolism: 4, 2
- Lysine biosynthesis: 3, 2
- Aromatic Compound degradation: 3, 1
- Nucleotide Metabolism: 3, 2
- Folate biosynthesis: 3, 1
- Fatty Acid Metabolism: 3, 0
- Energy Metabolism: 3, 2
- Glycine, serine, alanine, and threonine metabolism: 3, 2
- Aromatic Compounds Degradation, Toluene Pathway: 2, 0
- Nucleotides: 2, 1
- Membrane bioenergetics: 2, 1
- Riboflavin metabolism: 2, 2
- Fructose and mannose metabolism: 2, 2
- Glyoxylate and dicarboxylate metabolism: 2, 2
- Calvin cycle/Pentose phosphate pathway: 2, 2
- TCA cycle: 2, 2
- Sugar Metabolism: 2, 0
- Biomass and maintenance functions: 2, 3
- Amino Acid Metabolism: 2, 3
- Gluconeogenesis: 2, 2
- Respiration: 2, 2
- Glycogen and sucrose metabolism: 2, 2
- Fatty Acid Degradation: 1, 1
- Nucleotides and nucleic acids: 1, 0
- IMP Biosynthesis: 1, 2
- Stickland Reaction: 1, 1
- Glycerolipid metabolism: 1, 1
- Putative Transporters: 1, 0
- UTP/CTP de novo Synthesis: 1, 0
- DGLU transport: 1, 0
- Butanoate metabolism: 1, 1
- Amino acids and related molecules: 1, 1
- Channel-type facilitator: 1, 4
- Respiratory chain: 1, 1
- Starch and sucrose metabolism: 1, 1
- Carbohydrates and related molecules: 1, 0
- Inositol phosphate metabolism: 1, 1
- Wood Ljungadhl Pathway: 1, 0
- Other: 1, 0
- Nitrite metabolism: 1, 1
- Aromatic Acid Breakdown: 1, 1
- Vitamins and Cofactor Biosynthesis: 1, 1
- Vitamin B6 metabolism: 1, 1
- Pyridoxine Metabolism: 1, 0
- Alternate Carbon source: 1, 0
- Carbon fixation: 1, 2
- Pentose and glucuronate interconversions: 1, 0
- Central Metabolism: 1, 3
- Glycine, serine and threonine metabolism: 1, 1
- Alanine, aspartate and glutamate metabolism: 1, 1
- Oxidoreduction of electron transfer metabolites: 1, 0
- Phosphate and sulfur: 1, 1
- Cofactor and Prosthetic Group Metabolism: 1, 3
- Tryptophan metabolism: 1, 1
- Sulfur metabolism: 1, 0
- Aminosugar metabolism: 1, 1

Biomass reaction Biomass reaction: 0.000215957 10-Formyltetrahydrofolate + 0.497466 L-Alanine + 0.000215957 S-Adenosyl-L-methionine + 0.286451 L-Arginine + 0.233442 L-Asparagine + 0.233442 L-Aspartate + 52.4155 ATP + 0.00504062 Calcium + 0.00504062 Chloride + 0.000557809 Coenzyme A + 9.68419e-05 Co2+ + 0.129292 CTP + 0.000686609 Cu2+ + 0.0886878 L-Cysteine + 0.0253397 DATP + 0.0261638 DCTP + 0.0261638 DGTP + 0.0253397 DTTP + 0.000215957 Flavin adenine dinucleotide oxidized + 0.00650293 Fe2+ + 0.00756142 Fe3+ + 0.254849 L-Glutamine + 0.254849 L-Glutamate + 0.59329 Glycine + 0.208303 GTP + 47.0666 H2O + 0.0917461 L-Histidine + 0.281354 L-Isoleucine + 0.189029 Potassium + 0.436303 L-Leucine + 0.332324 L-Lysine + 0.148832 L-Methionine + 0.00840103 Magnesium + 0.000215957 5,10-Methylenetetrahydrofolate + 0.000669178 Mn2+ + 9.68419e-05 Menaquinol 8 + 0.00177318 Nicotinamide adenine dinucleotide + 0.000432883 Nicotinamide adenine dinucleotide phosphate + 0.179414 L-Phenylalanine + 0.214074 L-Proline + 0.000215957 Pyridoxal 5'-phosphate + 0.000215957 Riboflavin + 0.208977 L-Serine + 0.004201 Sulfate + 0.000215957 5,6,7,8-Tetrahydrofolate + 0.000215957 Thiamine diphosphate + 0.245675 L-Threonine + 0.0550478 L-Tryptophan + 0.133541 L-Tyrosine + 0.0968419 Undecaprenyl-diphospho-N-acetylmuramoyl-(N-acetylglucosamine)-L-ala-D-glu-meso-2,6-diaminopimeloyl-D-ala-D-ala + 0.139553 UTP + 0.409798 L-Valine + 0.000330231 Zinc => 52.2462 ADP + 52.2462 H+ + 52.242 Phosphate + 0.749462 Diphosphate